Methanogenesis from CO(2) in Methanothrix soehngenii GP6

Class: One-carbon metabolism. Proteins placed by automatic annotation (unreviewed entries).

Sub-pathway: 5,10-methenyl-5,6,7,8-tetrahydromethanopterin from CO(2)
Step 1 of 3: formylmethanofuran dehydrogenase (EC 1.2.7.12). Genes: fmdC (MCON_0240, F4BV66)
  N-formylmethanofuran + 2 oxidized [2Fe-2S]-[ferredoxin] + H2O = methanofuran + 2 reduced [2Fe-2S]-[ferredoxin] + CO2 + H(+) [RHEA:19841]
Step 2 of 3: formylmethanofuran--tetrahydromethanopterin N-formyltransferase (EC 2.3.1.101). Genes: fhcD (MCON_1472, F4BTC4)
  N-formylmethanofuran + 5,6,7,8-tetrahydromethanopterin + H(+) = N(5)-formyl-5,6,7,8-tetrahydromethanopterin + methanofuran [RHEA:18061]
Step 3 of 3: methenyltetrahydromethanopterin cyclohydrolase (EC 3.5.4.27). Genes: mch (MCON_1290, F4C0H5)
  5,10-methenyl-5,6,7,8-tetrahydromethanopterin + H2O = N(5)-formyl-5,6,7,8-tetrahydromethanopterin + H(+) [RHEA:19053]

Sub-pathway: 5,10-methylene-5,6,7,8-tetrahydromethanopterin from 5,10-methenyl-5,6,7,8-tetrahydromethanopterin (coenzyme F420 route)
Step 1 of 1: methylenetetrahydromethanopterin dehydrogenase (EC 1.5.98.1). Genes: mtd (MCON_1052, F4BZ98)
  5,10-methylenetetrahydromethanopterin + oxidized coenzyme F420-(gamma-L-Glu)(n) + 2 H(+) = 5,10-methenyl-5,6,7,8-tetrahydromethanopterin + reduced coenzyme F420-(gamma-L-Glu)(n) [RHEA:16721]

Sub-pathway: methyl-coenzyme M from 5,10-methylene-5,6,7,8-tetrahydromethanopterin
Step 1 of 2: 5,10-methylenetetrahydromethanopterin reductase (EC 1.5.98.2). Genes: mer (MCON_2394, F4BYI3)
  5-methyl-5,6,7,8-tetrahydromethanopterin + oxidized coenzyme F420-(gamma-L-Glu)(n) + H(+) = 5,10-methylenetetrahydromethanopterin + reduced coenzyme F420-(gamma-L-Glu)(n) [RHEA:21144]
Step 2 of 2: tetrahydromethanopterin S-methyltransferase (EC 7.2.1.4). Genes: mtrG (MCON_1069, F4BZB1), mtrF (MCON_1070, F4BZJ1), mtrA (MCON_1071, F4BZJ2), mtrB (MCON_1072, F4BZJ3), mtrC (MCON_1073, F4BZJ4), mtrD (MCON_1074, F4BZJ5), mtrE (MCON_1075, F4BZJ6)
  5-methyl-5,6,7,8-tetrahydromethanopterin + coenzyme M + 2 Na(+)(in) = 5,6,7,8-tetrahydromethanopterin + methyl-coenzyme M + 2 Na(+)(out) [RHEA:53492]
